One subsystem of EMBL GEMs Beggiatoa leptomitiformis D 402, a genome-scale metabolic model of Beggiatoa leptomitiformis D 402: 6 reactions and 7 genes.
The model file names no subsystems; reactions are grouped by the subsystem or pathway that their identifiers have in BiGG, VMH, KEGG or MetaCyc, so a group may be only a fragment of its pathway.

1. Isocitrate lyase, EC 4.1.3.1
   Isocitrate => Glyoxylate + Succinate  (cytosol)
   Genes: WP_062155172.1

2. Malic enzyme (NADP), EC 1.1.1.40
   L-Malate + Nicotinamide adenine dinucleotide phosphate => CO2 + Nicotinamide adenine dinucleotide phosphate - reduced + Pyruvate  (cytosol)
   Genes: WP_062155530.1

3. Inorganic diphosphatase, EC 3.6.1.1
   H2O + Diphosphate => H+ + 2 Phosphate  (cytosol)
   Genes: WP_062151435.1 or WP_062153823.1 or WP_062154406.1

4. Inorganic triphosphatase, EC 3.6.1.25
   H2O + Inorganic triphosphate => H+ + Phosphate + Diphosphate  (cytosol)
   Genes: WP_062154406.1

5. Phosphoenolpyruvate carboxylase, EC 4.1.1.31
   CO2 + H2O + Phosphoenolpyruvate => H+ + Oxaloacetate + Phosphate  (cytosol)
   Genes: WP_062154094.1

6. Phosphoenolpyruvate carboxykinase, EC 4.1.1.49
   ATP + Oxaloacetate => ADP + CO2 + Phosphoenolpyruvate  (cytosol)
   Genes: WP_062154696.1

Subsystem: Anaplerotic Reactions